Organism: Winogradskyella epiphytica. Proteins placed by automatic annotation (unreviewed entries).

Sub-pathway: malonyl-CoA from acetyl-CoA
Step 1 of 1: biotin carboxylase (EC 6.3.4.14). Genes: DFQ11_101791 (A0A2V4XX29)
  N(6)-biotinyl-L-lysyl-[protein] + hydrogencarbonate + ATP = N(6)-carboxybiotinyl-L-lysyl-[protein] + ADP + phosphate + H(+) [RHEA:13501]
Step 1 of 1: acetyl-CoA carboxytransferase (EC 2.1.3.15). Genes: accA (DFQ11_106157, A0A2V4X5K6), accD (DFQ11_101108, A0A2V4YFK0)
  N(6)-carboxybiotinyl-L-lysyl-[protein] + acetyl-CoA = N(6)-biotinyl-L-lysyl-[protein] + malonyl-CoA [RHEA:54728]

Not placed at a step:
Other members. Genes: DFQ11_106101 (A0A2V4WUD6)

Pathway: malonyl-CoA biosynthesis (lipid metabolism) in Winogradskyella epiphytica.
